A KEGG organism pathway
Organism: Lingula anatina (Eukaryotes > Animals > other Protostomes > Brachiopoda)
Derived from the reference map by orthology, which does not show that the pathway is active here.

Genes:
  106175730: mitochondrial inner membrane protein OXA1L [K03217]
  106180213: LOW QUALITY PROTEIN: mitochondrial inner membrane protein OXA1L-like [K03217]
  106160336: signal recognition particle 54 kDa protein [K03106; EC 3.6.5.4]
  106156180: protein transport protein Sec61 subunit alpha [K10956]
  106172847: protein transport protein Sec61 subunit alpha [K10956]
  LOC106164352 (106164352): protein transport protein Sec61 subunit beta-like [K09481]
  106157177: translocation protein SEC62-like [K12275]
  LOC106152096 (106152096): translocation protein SEC63 homolog [K09540]
  LOC106154702 (106154702): 78 kDa glucose-regulated protein [K09490; EC 5.6.1.10]
  106169607: signal recognition particle 9 kDa protein [K03109]
  106166293: signal recognition particle 14 kDa protein [K03104]
  106178686: signal recognition particle subunit SRP72 [K03108]
  106167352: signal recognition particle subunit SRP68 [K03107]
  106157022: signal recognition particle 19 kDa protein-like [K03105]
  106157028: signal recognition particle 19 kDa protein [K03105]
  106176329: signal recognition particle receptor subunit alpha-like [K13431]
  106176330: signal recognition particle receptor subunit alpha homolog [K13431]
  106181159: signal recognition particle receptor subunit beta-like [K12272]
  106164589: ATPase ASNA1 homolog [K01551; EC 7.3.2.7, 7.3.-.-]
  LOC106168511 (106168511): ATPase ASNA1 homolog isoform X1 [K01551; EC 7.3.2.7, 7.3.-.-]
  106174996: Golgi to ER traffic protein 4 homolog [K23387]
  LOC106176721 (106176721): NEDD8 isoform X1 [K23388]
  LOC106178609 (106178609): large proline-rich protein BAG6 isoform X1 [K23390]
  106171540: small glutamine-rich tetratricopeptide repeat-containing protein alpha-like isoform X1 [K16365]
  106168657: tail-anchored protein insertion receptor WRB [K22384]
  106160555: transmembrane protein 208 [K27164]
  106168391: signal peptidase complex subunit 1 [K12946; EC 3.4.-.-]
  106177643: probable signal peptidase complex subunit 2 isoform X1 [K12947; EC 3.4.-.-]
  106161933: signal peptidase complex subunit 3 [K12948; EC 3.4.-.-]
  106169431: signal peptidase complex subunit 3-like [K12948; EC 3.4.-.-]
  106172407: signal peptidase complex catalytic subunit SEC11A [K13280; EC 3.4.21.89]
  106159663: mitochondrial inner membrane protease subunit 1-like isoform X1 [K09647; EC 3.4.21.-]
  106179929: mitochondrial inner membrane protease subunit 2 [K09648; EC 3.4.21.-]

Name of this pathway: Protein export - Lingula anatina
KEGG pathway lak03060
Class: Genetic Information Processing > Folding, sorting and degradation
